Carbohydrate-active enzymes of one genome, by CAZy family (locus or protein name [GenBank protein]).
Glycoside Hydrolases (GH) in 89 proteins; GlycosylTransferases (GT) in 75 proteins; Polysaccharide Lyases (PL) in 4 proteins; Carbohydrate Esterases (CE) in 6 proteins; Carbohydrate-Binding Modules (CBM) in 10 proteins

GH1 (1): QMO81_004504 [WHO81751.1]
GH2 (4): QMO81_000804 [WHO78158.1]; QMO81_000128 [WHO77499.1]; QMO81_004587 [WHO81834.1]; QMO81_003106 [WHO80394.1]
GH3 (6): QMO81_005310 [WHO82445.1]; QMO81_004831 [WHO82068.1]; QMO81_004981 [WHO82197.1]; QMO81_006752 [WHO83826.1]; QMO81_005803 [WHO82903.1]; QMO81_002406 (NagZ) [WHO79712.1]
GH4 (3): QMO81_006382 [WHO83462.1]; QMO81_006909 [WHO83975.1]; QMO81_006904 [WHO83970.1]
GH5 (2): QMO81_000518 [WHO77878.1]; QMO81_001599 [WHO78927.1]
GH8 (1): QMO81_002039 [WHO79363.1]
GH10 (1): QMO81_007243 [WHO84291.1]
GH13 (5): QMO81_006117 (TreS) [WHO83202.1]; QMO81_006528 (TreY) [WHO83607.1]; QMO81_001099 [WHO78442.1]; QMO81_002740 [WHO80034.1]; QMO81_003931 [WHO81201.1]
GH15 (2): QMO81_005391 [WHO82522.1]; QMO81_003333 [WHO80616.1]
GH16 (1): QMO81_004183 [WHO81447.1]
GH19 (1): QMO81_001786 [WHO79113.1]
GH20 (2): QMO81_006655 [WHO83731.1]; QMO81_004561 [WHO81808.1]
GH23 (5): QMO81_001882 [WHO79207.1]; QMO81_002331 [WHO79641.1]; QMO81_003688 [WHO80962.1]; QMO81_002461 [WHO79767.1]; QMO81_003693 [WHO80967.1]
GH25 (3): QMO81_003697 [WHO80971.1]; QMO81_002885 [WHO80175.1]; QMO81_001926 [WHO79251.1]
GH26 (2): QMO81_007576 [WHO84617.1]; QMO81_000356 [WHO77719.1]
GH28 (1): QMO81_006099 [WHO83185.1]
GH29 (2): QMO81_007191 [WHO84242.1]; QMO81_006089 [WHO83175.1]
GH30 (1): QMO81_005618 [WHO82743.1]
GH32 (1): QMO81_007570 [WHO84611.1]
GH33 (1): QMO81_007692 [WHO84724.1]
GH38 (1): QMO81_005314 [WHO82448.1]
GH39 (2): QMO81_007199 [WHO84250.1]; QMO81_004766 [WHO82005.1]
GH42 (1): QMO81_003487 [WHO80765.1]
GH43+CBM91 (1): QMO81_003102 [WHO80390.1]
GH51 (1): QMO81_006861 [WHO83932.1]
GH63 (1): QMO81_006402 [WHO83482.1]
GH77 (1): QMO81_006131 (MalQ) [WHO83216.1]
GH78 (1): QMO81_007178 [WHO84229.1]
GH88 (1): QMO81_006075 [WHO83161.1]
GH94 (2): QMO81_006646 [WHO83722.1]; QMO81_004235 [WHO81498.1]
GH102 (1): QMO81_000284 [WHO77653.1]
GH103 (4): QMO81_000409 [WHO77771.1]; QMO81_000249 [WHO77618.1]; QMO81_003698 [WHO80972.1]; QMO81_004412 [WHO81663.1]
GH105 (1): QMO81_006098 [WHO83184.1]
GH106 (1): QMO81_005795 [WHO82895.1]
GH127 (2): QMO81_007184 [WHO84235.1]; QMO81_004723 [WHO81962.1]
GH141 (1): QMO81_007620 [WHO84653.1]
GH144 (2): QMO81_000116 [WHO77487.1]; QMO81_004236 [WHO81499.1]
GH154 (2): QMO81_006071 [WHO83157.1]; QMO81_000359 [WHO77722.1]
GHnc (9): QMO81_007443 [WHO84484.1]; QMO81_007442 [WHO84483.1]; QMO81_005413 [WHO82544.1]; QMO81_004864 [WHO82099.1]; QMO81_000901 [WHO78250.1]; QMO81_001077 [WHO78420.1]; QMO81_003406 [WHO80687.1]; QMO81_003407 [WHO80688.1]; QMO81_002739 [WHO80033.1]
GHnc+GH13 (1): QMO81_006116 [WHO83201.1]
GT1 (2): QMO81_007024 [WHO84082.1]; QMO81_007026 [WHO84084.1]
GT2 (23): QMO81_007618 [WHO84651.1]; QMO81_007577 [WHO84618.1]; QMO81_007248 [WHO84296.1]; QMO81_005132 (NodC) [WHO82308.1]; QMO81_007244 [WHO84292.1]; QMO81_007246 [WHO84294.1]; QMO81_007439 [WHO84480.1]; QMO81_007625 [WHO84658.1]; QMO81_007228 [WHO84277.1]; QMO81_000944 [WHO78291.1]; QMO81_000556 [WHO77915.1]; QMO81_000343 [WHO77706.1]; QMO81_000354 [WHO77717.1]; QMO81_001167 [WHO78509.1]; QMO81_001164 [WHO78506.1]; QMO81_001597 [WHO78925.1]; QMO81_003576 [WHO80853.1]; QMO81_002037 (BcsA) [WHO79361.1]; QMO81_004016 [WHO81284.1]; QMO81_001592 [WHO78920.1]; QMO81_001847 [WHO79173.1]; QMO81_004021 [WHO81289.1]; QMO81_004017 [WHO81285.1]
GT2+CEnc (1): QMO81_004020 [WHO81288.1]
GT4 (18): QMO81_007233 [WHO84282.1]; QMO81_007002 [WHO84060.1]; QMO81_007617 [WHO84650.1]; QMO81_007616 [WHO84649.1]; QMO81_007231 [WHO84280.1]; QMO81_007237 [WHO84286.1]; QMO81_007025 [WHO84083.1]; QMO81_000127 [WHO77498.1]; QMO81_001159 [WHO78501.1]; QMO81_001166 [WHO78508.1]; QMO81_000125 [WHO77496.1]; QMO81_001008 [WHO78352.1]; QMO81_003812 [WHO81083.1]; QMO81_002056 [WHO79379.1]; QMO81_004186 [WHO81450.1]; QMO81_001593 [WHO78921.1]; QMO81_003941 [WHO81211.1]; QMO81_004185 [WHO81449.1]
GT5 (1): QMO81_004452 (GlgA) [WHO81699.1]
GT8 (4): QMO81_007624 [WHO84657.1]; QMO81_004302 [WHO81555.1]; QMO81_003829 [WHO81100.1]; QMO81_004194 [WHO81458.1]
GT19 (1): QMO81_002578 (LpxB) [WHO79875.1]
GT20 (1): QMO81_007599 (OtsA) [WHO84633.1]
GT25 (1): QMO81_001472 [WHO78804.1]
GT26 (2): QMO81_007621 [WHO84654.1]; QMO81_001092 [WHO78435.1]
GT28 (1): QMO81_003675 (MurG) [WHO80950.1]
GT30 (1): QMO81_001228 (WaaA) [WHO78569.1]
GT35 (1): QMO81_004449 [WHO81696.1]
GT41 (1): QMO81_001068 [WHO78411.1]
GT51 (6): QMO81_006527 (PbpC) [WHO83606.1]; QMO81_006882 [WHO83951.1]; QMO81_000170 (MtgA) [WHO77541.1]; QMO81_000434 [WHO77795.1]; QMO81_001753 [WHO79080.1]; QMO81_002152 [WHO79469.1]
GT83 (3): QMO81_001846 [WHO79172.1]; QMO81_001845 [WHO79171.1]; QMO81_001848 [WHO79174.1]
GT84+GH189+GH94 (1): QMO81_000189 [WHO77559.1]
GT102 (1): QMO81_002513 [WHO79816.1]
GT119 (1): QMO81_003676 (FtsW) [WHO80951.1]
GT121 (1): QMO81_007649 [WHO84681.1]
GTnc (4): QMO81_007235 [WHO84284.1]; QMO81_001254 [WHO78595.1]; QMO81_004190 [WHO81454.1]; QMO81_004195 [WHO81459.1]
PL3 (1): QMO81_004953 [WHO82174.1]
PL33 (1): QMO81_006078 [WHO83164.1]
PLnc (2): QMO81_007223 [WHO84272.1]; QMO81_002530 [WHO79827.1]
CE4 (3): QMO81_005131 (NodB) [WHO82307.1]; QMO81_003980 (PuuE) [WHO81250.1]; QMO81_001967 [WHO79292.1]
CE9 (1): QMO81_000142 (NagA) [WHO77513.1]
CE11 (1): QMO81_003665 (LpxC) [WHO80940.1]
CBM48+GH13 (5): QMO81_006850 (GlgX) [WHO83922.1]; QMO81_006118 (GlgB) [WHO83203.1]; QMO81_006130 (TreZ) [WHO83215.1]; QMO81_004450 (GlgB) [WHO81697.1]; QMO81_004454 (GlgX) [WHO81701.1]
CBM50 (3): QMO81_002433 [WHO79739.1]; QMO81_001917 [WHO79242.1]; QMO81_004405 [WHO81656.1]
CBM50+CBM50 (1): QMO81_002415 [WHO79721.1]

Together, these records describe Rhizobium leguminosarum BT01.